Organism: Podarcis muralis. Proteins placed by automatic annotation (unreviewed entries).

Other members. Genes: CYP17A1 (A0A670I1G8)

Pathway: steroid biosynthesis (lipid metabolism) in Podarcis muralis.
